# Chloroalkane and chloroalkene degradation - Tardibacter chloracetimidivorans
KEGG pathway sphj00625
Organism: Tardibacter chloracetimidivorans (Prokaryotes > Bacteria > Alphaproteobacteria > Tardibacter)
The steps and any description are KEGG's general ones. This genome's genes are matched to them by orthology.
Class: Metabolism > Xenobiotics biodegradation and metabolism

## Reactions
- 1,2-Dichloroethane => 2-Chloroethanol. 1,2-Dichloroethane + H2O <=> 2-Chloroethanol + Hydrochloric acid (R05284, EC 3.8.1.5). Catalysed by haloalkane dehalogenase: BSL82_04845.
- Chloroacetaldehyde => Chloroacetic acid. Chloroacetaldehyde + NAD+ + H2O <=> Chloroacetic acid + NADH + H+ (R05286, EC 1.2.1.3). Catalysed by aldehyde dehydrogenase (NAD+): BSL82_08615.
- Chloroacetic acid => Glycolate. Chloroacetic acid + H2O <=> Glycolate + Hydrochloric acid (R05287, EC 3.8.1.2). Catalysed by 2-haloacid dehalogenase: BSL82_17300, BSL82_18455, BSL82_10990.
- trans-1,3-Dichloropropene => trans-3-Chloro-2-propene-1-ol. trans-1,3-Dichloropropene + H2O <=> trans-3-Chloro-2-propene-1-ol + Hydrochloric acid (R05367, EC 3.8.1.5). Catalysed by haloalkane dehalogenase: BSL82_04845.
- trans-3-Chloro-2-propene-1-ol => trans-3-Chloroallyl aldehyde. trans-3-Chloro-2-propene-1-ol + NAD+ <=> trans-3-Chloroallyl aldehyde + NADH + H+ (R05233, EC 1.1.1.1). Catalysed by S-(hydroxymethyl)glutathione dehydrogenase / alcohol dehydrogenase: BSL82_08620, BSL82_14130; alcohol dehydrogenase, propanol-preferring: BSL82_19220, BSL82_02825.
- trans-3-Chloroallyl aldehyde => trans-3-Chloroacrylic acid. trans-3-Chloroallyl aldehyde + H2O <=> trans-3-Chloroacrylic acid + 2 H+ (R05237, EC 1.2.1.3). Catalysed by aldehyde dehydrogenase (NAD+): BSL82_08615.
- cis-1,3-Dichloropropene => cis-3-Chloro-2-propene-1-ol. cis-1,3-Dichloropropene + H2O <=> cis-3-Chloro-2-propene-1-ol + Hydrochloric acid (R05368, EC 3.8.1.5). Catalysed by haloalkane dehalogenase: BSL82_04845.
- cis-3-Chloro-2-propene-1-ol => cis-3-Chloroallyl aldehyde. cis-3-Chloro-2-propene-1-ol + NAD+ <=> cis-3-Chloroallyl aldehyde + NADH + H+ (R05234, EC 1.1.1.1). Catalysed by S-(hydroxymethyl)glutathione dehydrogenase / alcohol dehydrogenase: BSL82_08620, BSL82_14130; alcohol dehydrogenase, propanol-preferring: BSL82_19220, BSL82_02825.
- cis-3-Chloroallyl aldehyde => cis-3-Chloroacrylic acid. cis-3-Chloroallyl aldehyde + H2O <=> cis-3-Chloroacrylic acid + 2 H+ (R05238, EC 1.2.1.3). Catalysed by aldehyde dehydrogenase (NAD+): BSL82_08615.
